Organism: Canis lupus familiaris
Source: Rat Genome Database Pathway Ontology annotations
Evidence codes: ISO sequence orthology

Genes annotated directly: ISO from SMPDB (22):
ACAT2 CYP51A1 DHCR24 EBP FDFT1 FDPS GGPS1 HMGCR HMGCS1 HSD17B7 IDI1 LIPA LSS MSMO1 MVD MVK NSDHL PMVK SC5D SOAT1 SQLE TM7SF2

Pathway: zoledronate pharmacodynamics pathway
The pathway of zoledronate-target interaction and of the biochemical or physiological responses to drug. Zoledronate is a nitrogenous bisphosphonate drug used to treat bone diseases. Genetic variations can cause differences in the response of the organism to the drug.
Identifier: PW:0002270
Parent terms: is a zoledronate drug pathway
